Path2Models BMID000000142014: Biotin metabolism
Organism: Caldicellulosiruptor obsidiansis (strain ATCC BAA-2073 / strain OB47)
11 reactions and 7 genes.
The model assigns no subsystems; reactions are grouped by the KEGG pathway of their KEGG reaction, so a group may be only a fragment of its pathway. Arrows are two-way because the pipeline did not curate directions.

1. Biotinyl-5'-AMP:apo-[carboxylase] ligase (AMP-forming) (MNXR48741_i), EC 6.3.4.10, 6.3.4.11, 6.3.4.15, 6.3.4.9
   H(+) + AMP + Holo-[carboxylase] <=> biotinyl-5'-AMP + Apo-[carboxylase]  (intracellular)
   Genes: COB47_0207

2. biotin:CoA ligase (AMP-forming) (MNXR934_i), EC 6.2.1.11, 6.3.4.10, 6.3.4.11, 6.3.4.15, 6.3.4.9
   H(+) + ATP + biotin <=> diphosphate(3-) + biotinyl-5'-AMP  (intracellular)
   Genes: COB47_0207

3. dethiobiotin:sulfur sulfurtransferase (MNXR59220_i), EC 2.8.1.6
   2 H(+) + dethiobiotin(1-) + 2 S-adenosyl-L-methionine + 2 e(-) + a sulfur acceptor <=> biotin + 2 5'-deoxyadenosine + 2 L-methionine zwitterion  (intracellular)
   Genes: COB47_2173 or COB47_2245

4. 3-hydroxyglutaryl-[acp]-methyl-ester:NADP+ oxidoreductase (MNXR61368_i), EC 1.1.1.100
   H(+) + NADPH + 3-Ketoglutaryl-[acp] methyl ester <=> NADP(+) + 3-Hydroxyglutaryl-[acp] methyl ester  (intracellular)
   Genes: COB47_1376

5. 3-hydroxyglutaryl-[acp]-methyl-ester hydro-lyase (MNXR61369_i), EC 4.2.1.59
   H2O + Enoylglutaryl-[acp] methyl ester <=> 3-Hydroxyglutaryl-[acp] methyl ester  (intracellular)
   Genes: COB47_1817

6. 3-hydroxypimeloyl-[acp]-methyl-ester:NADP+ oxidoreductase (MNXR61372_i), EC 1.1.1.100
   H(+) + NADPH + 3-Ketopimeloyl-[acp] methyl ester <=> NADP(+) + 3-Hydroxypimeloyl-[acp] methyl ester  (intracellular)
   Genes: COB47_1376

7. 3-hydroxypimeloyl-[acp]-methyl-ester hydro-lyase (MNXR61373_i), EC 4.2.1.59
   H2O + Enoylpimeloyl-[acp] methyl ester <=> 3-Hydroxypimeloyl-[acp] methyl ester  (intracellular)
   Genes: COB47_1817

8. S-Adenosyl-L-methionine:8-amino-7-oxononanoate aminotransferase (MNXR700_i), EC 2.6.1.62
   8-amino-7-oxononanoic acid zwitterion + S-adenosyl-L-methionine <=> 7,8-diaminononanoate cation + S-adenosyl-4-methylthio-2-oxobutanoate  (intracellular)
   Genes: MetaCyc_GH1S_1688_MONOMER

9. 7,8-Diaminononanoate:carbon-dioxide cyclo-ligase (MNXR1455_i), EC 6.3.3.3
   3 H(+) + dethiobiotin(1-) + ADP + phosphate <=> 7,8-diaminononanoate cation + CO(2) + ATP  (intracellular)

10. glutaryl-[acp]-methyl-ester:malonyl-[acyl-carrier protein] C-acyltransferase (decarboxylating) (MNXR61371_i), EC 2.3.1.179, 2.3.1.41
   CO(2) + holo-[acyl-carrier protein] + 3-Ketopimeloyl-[acp] methyl ester <=> carboxyacetyl-[acyl-carrier protein] + Glutaryl-[acp] methyl ester  (intracellular)
   Genes: COB47_1374

11. malonyl-[acyl-carrier protein]-methyl-ester:malonyl-[acyl-carrier protein] C-acyltransferase (MNXR61367_i), EC 2.3.1.179, 2.3.1.41
   CO(2) + holo-[acyl-carrier protein] + 3-Ketoglutaryl-[acp] methyl ester <=> carboxyacetyl-[acyl-carrier protein] + Malonyl-[acp] methyl ester  (intracellular)
   Genes: COB47_1374

Genes: COB47_0207, COB47_2173, COB47_2245, COB47_1376, COB47_1817, COB47_1374, MetaCyc_GH1S_1688_MONOMER